Organism: Ibidorhyncha struthersii. Proteins placed by automatic annotation (unreviewed entries).

Sub-pathway: UDP-alpha-D-glucuronate from UDP-alpha-D-glucose
Step 1 of 1: UDP-glucose 6-dehydrogenase (EC 1.1.1.22). Genes: Ugdh (IBISTR_R09385, A0A7K7UKB9)
  UDP-alpha-D-glucose + 2 NAD(+) + H2O = UDP-alpha-D-glucuronate + 2 NADH + 3 H(+) [RHEA:23596]

Pathway: UDP-alpha-D-glucuronate biosynthesis (nucleotide-sugar biosynthesis) in Ibidorhyncha struthersii.
